Gut microbiome atlas model msp_0249: Glycerophospholipid metabolism
Organism: unclassified Ruminococcaceae (metagenomic species pangenome msp_0249)
17 reactions.
The model file names no subsystems; reactions are grouped by the subsystem or pathway that their identifiers have in BiGG, VMH, KEGG or MetaCyc, so a group may be only a fragment of its pathway.

- H2O + Glycerophosphocholine => Glycerol-3-phosphate + Choline in the cytosol. sn-Glycero-3-phosphocholine glycerophosphohydrolase (EC 3.1.4.2, 3.1.4.46), no gene assigned.
- FAD + Glycerol-3-phosphate <=> Glycerone-phosphate + FADH2 in the cytosol. sn-Glycerol-3-phosphate:(acceptor) 2-oxidoreductase (EC 1.1.99.5), no gene assigned.
- NADH + H+ + Glycerone-phosphate => NAD + Glycerol-3-phosphate in the cytosol. sn-Glycerol-3-phosphate:NAD+ 2-oxidoreductase (EC 1.1.1.8, 1.1.1.94, 1.1.1.261), no gene assigned.
- Glycerol-3-phosphate + CDP-diacylglycerol => CMP + Phosphatidylglycerophosphate in the cytosol. CDPdiacylglycerol:sn-glycerol-3-phosphate 3-phosphatidyltransferase (EC 2.7.8.5), no gene assigned.
- NADPH + H+ + Glycerone-phosphate => NADP + Glycerol-3-phosphate in the cytosol. sn-Glycerol-3-phosphate:NADP+ 2-oxidoreductase (EC 1.1.1.261, 1.1.1.94), no gene assigned.
- H2O + Glycerophosphoethanolamine => Glycerol-3-phosphate + Aminoethanol in the cytosol. sn-Glycero-3-phosphoethanolamine glycerophosphohydrolase (EC 3.1.4.2, 3.1.4.46), no gene assigned.
- H2O + Lecithin => Phosphocholine + 1,2-Diacyl-sn-glycerol in the cytosol. Phosphatidylcholine cholinephosphohydrolase (EC 3.1.4.3), no gene assigned.
- CTP + 1,2-diacyl-sn-glycerol 3-phosphate <=> PPi + CDP-diacylglycerol in the cytosol. CTP:phosphatidate cytidyltransferase (EC 2.7.7.41), no gene assigned.
- CDP-diacylglycerol + Phosphatidylglycerol => CMP + Cardiolipin in the cytosol. rxn06081 (EC 2.7.8.-), no gene assigned.
- 2 Phosphatidylglycerol <=> Glycerol + Cardiolipin in the cytosol. cardiolipin synthase (EC 2.7.8.-), no gene assigned.
- H2O + Phosphatidylglycerol => Glycerol-3-phosphate + 1,2-Diacyl-sn-glycerol in the cytosol. Phosphatidylglycerol cholinephosphohydrolase (EC 3.1.4.3), no gene assigned.
- H+ + ps_BS => CO2 + Phosphatidylethanolamine in the cytosol. Phsophatidyl-L-serine carboxy-lyase (EC 4.1.1.65), no gene assigned.
- H2O + H+ + Phosphatidylethanolamine => Phosphoethanolamine + 1,2-Diacyl-sn-glycerol in the cytosol. Phosphatidylethanolamine cholinephosphohydrolase (EC 3.1.4.3), no gene assigned.
- S-Adenosyl-L-methionine + Phosphatidylethanolamine => S-Adenosyl-homocysteine + H+ + Phosphatidyl-N-methylethanolamine in the cytosol. S-Adenosyl-L-methionine:phosphatidylethanolamine N-methyltransferase (EC 2.1.1.17), no gene assigned.
- S-Adenosyl-homocysteine + H+ + Lecithin => S-Adenosyl-L-methionine + Phosphatidyl-N-dimethylethanolamine in the cytosol. S-Adenosyl-L-methionine:phosphatidyl-N-methylethanolamine (EC 2.1.1.71), no gene assigned.
- S-Adenosyl-L-methionine + Phosphatidyl-N-methylethanolamine <=> S-Adenosyl-homocysteine + Phosphatidyl-N-dimethylethanolamine in the cytosol. S-Adenosyl-L-methionine:phosphatidyl-N-methylethanolamine (EC 2.1.1.71), no gene assigned.
- NADPH + H+ + Acylglycerone phosphate => NADP + 1-Acyl-sn-glycerol 3-phosphate in the cytosol. rxn06233 (EC 1.1.1.101), no gene assigned.